A KEGG organism pathway
Organism: Desulfovibrio subterraneus (Prokaryotes > Bacteria > Thermodesulfobacteriota > Desulfovibrio)
The steps and any description are KEGG's general ones. This genome's genes are matched to them by orthology.

[Reactions]
1-Acyl-sn-glycerol 3-phosphate => Phosphatidate. Phosphatidate + CoA <=> 1-Acyl-sn-glycerol 3-phosphate + Acyl-CoA (R02241, EC 2.3.1.51). Catalysed by 1-acyl-sn-glycerol-3-phosphate acyltransferase: LN040_02755, LN040_15970.
UDP-glucose => UDP-6-sulfoquinovose. UDP-glucose + Sulfite <=> UDP-6-sulfoquinovose + H2O (R05775, EC 3.13.1.1). Catalysed by UDP-sulfoquinovose synthase: LN040_11090.
Glycerol => sn-Glycerol 3-phosphate. ATP + Glycerol <=> ADP + sn-Glycerol 3-phosphate (R00847, EC 2.7.1.30). Catalysed by glycerol kinase: glpK (LN040_04265).
Acyl phosphate + sn-Glycerol 3-phosphate => 1-Acyl-sn-glycerol 3-phosphate. Acyl phosphate + sn-Glycerol 3-phosphate <=> 1-Acyl-sn-glycerol 3-phosphate + Orthophosphate (R12241, EC 2.3.1.275). Catalysed by acyl phosphate:glycerol-3-phosphate acyltransferase: plsY (LN040_13285).
1,2-Diacyl-sn-glycerol => Phosphatidate. ATP + 1,2-Diacyl-sn-glycerol <=> ADP + Phosphatidate (R02240, EC 2.7.1.107). Catalysed by diacylglycerol kinase (ATP): LN040_11055.
D-Glycerate => 2-Phospho-D-glycerate. D-Glycerate + ATP <=> 2-Phospho-D-glycerate + ADP (R08572, EC 2.7.1.165). Catalysed by glycerate 2-kinase: LN040_06620.
Acyl-[acyl-carrier protein] => Acyl phosphate. Acyl-[acyl-carrier protein] + Orthophosphate <=> Acyl phosphate + Acyl-carrier protein (R12240, EC 2.3.1.274). Catalysed by phosphate acyltransferase: plsX (LN040_17665).

The pathway described above: Glycerolipid metabolism - Desulfovibrio subterraneus
KEGG pathway dsb00561
Class: Metabolism > Lipid metabolism
